Tetrahydrofolate biosynthesis in Maribacter vaceletii

Class: Cofactor biosynthesis. Proteins placed by automatic annotation (unreviewed entries).

Sub-pathway: 2-amino-4-hydroxy-6-hydroxymethyl-7,8-dihydropteridine diphosphate from 7,8-dihydroneopterin triphosphate
Step 3 of 4: dihydroneopterin aldolase (EC 4.1.2.25). Genes: CLV91_0896 (A0A495EFX7)
  7,8-dihydroneopterin = 6-hydroxymethyl-7,8-dihydropterin + glycolaldehyde [RHEA:10540]

Sub-pathway: 7,8-dihydrofolate from 2-amino-4-hydroxy-6-hydroxymethyl-7,8-dihydropteridine diphosphate and 4-aminobenzoate
Step 1 of 2: dihydropteroate synthase (EC 2.5.1.15). Genes: CLV91_2522 (A0A495E618)
  (7,8-dihydropterin-6-yl)methyl diphosphate + 4-aminobenzoate = 7,8-dihydropteroate + diphosphate [RHEA:19949]

Not placed at a step:
Other members. Genes: CLV91_2906 (A0A495DSX2), CLV91_0144 (A0A495EB12)
